Organism: Olea europaea
Source: MapMan bin assignment (PLAZA 5.0)

Genes assigned to this bin (2):
- Oeu011630.1
- Oeu023392.2

MapMan bin: Protein translocation > mitochondrion > inner mitochondrion membrane TIM22 insertion system > component Tim22
Identifier: 23.2.4.1
Parent bin: Protein translocation > mitochondrion > inner mitochondrion membrane TIM22 insertion system
